Actinic Cheilitis
Mus musculus, Rat Genome Database disease ontology annotations

Identifier: DOID:9001995
Synonyms: Actinic cheilosis
Parent terms: is a cheilitis
Evidence codes: ISO sequence orthology

Genes annotated directly (1):
- Il10 (interleukin 10): ISO PMID:26723902
